Organism: Sphaerospermopsis reniformis. Proteins placed by automatic annotation (unreviewed entries).

Member: ferredoxin:protochlorophyllide reductase (ATP-dependent) (EC 1.3.7.7). Genes: chlB (SR1949_36820, A0A480A0U5)
  chlorophyllide a + oxidized 2[4Fe-4S]-[ferredoxin] + 2 ADP + 2 phosphate = protochlorophyllide a + reduced 2[4Fe-4S]-[ferredoxin] + 2 ATP + 2 H2O [RHEA:28202]

Pathway: bacteriochlorophyll biosynthesis (porphyrin-containing compound metabolism) in Sphaerospermopsis reniformis.
